One subsystem of EMBL GEMs Colwellia psychrerythraea 34H 34H BAA 681, a genome-scale metabolic model of Colwellia psychrerythraea 34H 34H BAA 681: 3 reactions and 3 genes.
The model file names no subsystems; reactions are grouped by the subsystem or pathway that their identifiers have in BiGG, VMH, KEGG or MetaCyc, so a group may be only a fragment of its pathway.

1. Adenylate kinase
   CMP + CTP <-> 2 CDP  (cytosol)
   Genes: WP_011044648.1

2. Adenylate kinase
   CTP + DCMP <-> CDP + DCDP  (cytosol)
   Genes: WP_011044648.1

3. Sulfate adenylyltransferase, EC 2.7.7.4
   ATP + H+ + Sulfate -> Adenosine 5'-phosphosulfate + Diphosphate  (cytosol)
   Genes: WP_011042961.1 and WP_011042962.1

Subsystem: Nucleotides